Pathway: Pentose phosphate pathway - Komagataeibacter medellinensis
KEGG pathway gxy00030
Organism: Komagataeibacter medellinensis (Prokaryotes > Bacteria > Alphaproteobacteria > Komagataeibacter)
Derived from the reference map by orthology, which does not show that the pathway is active here.
Class: Metabolism > Carbohydrate metabolism

[Pentose phosphate pathway (Pentose phosphate cycle) (module M00004, complete in this genome)]
(1) beta-D-Glucose 6-phosphate => D-Glucono-1,5-lactone 6-phosphate. beta-D-Glucose 6-phosphate + NADP+ <=> D-Glucono-1,5-lactone 6-phosphate + NADPH + H+ (R02736, EC 1.1.1.363, 1.1.1.49). Catalysed by glucose-6-phosphate 1-dehydrogenase: GLX_08120, GLX_19760, GLX_20730. Alternatively: beta-D-Glucose 6-phosphate + NAD+ <=> D-Glucono-1,5-lactone 6-phosphate + NADH + H+ (R10907, EC 1.1.1.363). Catalysed by glucose-6-phosphate 1-dehydrogenase: GLX_08120, GLX_19760, GLX_20730.
(2) D-Glucono-1,5-lactone 6-phosphate => 6-Phospho-D-gluconate. D-Glucono-1,5-lactone 6-phosphate + H2O <=> 6-Phospho-D-gluconate (R02035, EC 3.1.1.31). Catalysed by 6-phosphogluconolactonase: GLX_20760; 6-phosphogluconolactonase: GLX_05720.
(3) 6-Phospho-D-gluconate => D-Ribulose 5-phosphate. 6-Phospho-D-gluconate + NADP+ <=> D-Ribulose 5-phosphate + CO2 + NADPH + H+ (R01528, EC 1.1.1.44). Catalysed by 6-phosphogluconate dehydrogenase: GLX_20720. Alternatively: 6-Phospho-D-gluconate + NAD+ <=> D-Ribulose 5-phosphate + CO2 + NADH + H+ (R10221, EC 1.1.1.343). Catalysed by 6-phosphogluconate dehydrogenase: GLX_20720.
(4) D-Ribulose 5-phosphate <=> D-Xylulose 5-phosphate (R01529, EC 5.1.3.1). Catalysed by ribulose-phosphate 3-epimerase: GLX_23930.
(5) From the product of step 3: D-Ribulose 5-phosphate <=> D-Ribose 5-phosphate. D-Ribose 5-phosphate <=> D-Ribulose 5-phosphate (R01056, EC 5.3.1.6). Catalysed by ribose 5-phosphate isomerase A: GLX_20770.
(6) D-Ribose 5-phosphate + D-Xylulose 5-phosphate <=> Sedoheptulose 7-phosphate + D-Glyceraldehyde 3-phosphate. Sedoheptulose 7-phosphate + D-Glyceraldehyde 3-phosphate <=> D-Ribose 5-phosphate + D-Xylulose 5-phosphate (R01641, EC 2.2.1.1). Catalysed by transketolase: GLX_20700, GLX_24650.
(7) Sedoheptulose 7-phosphate + D-Glyceraldehyde 3-phosphate <=> D-Erythrose 4-phosphate + D-Fructose 6-phosphate (R08575, EC 2.2.1.2). Catalysed by transaldolase / glucose-6-phosphate isomerase: GLX_20710.
(8) D-Erythrose 4-phosphate + D-Xylulose 5-phosphate <=> D-Fructose 6-phosphate + D-Glyceraldehyde 3-phosphate. D-Fructose 6-phosphate + D-Glyceraldehyde 3-phosphate <=> D-Erythrose 4-phosphate + D-Xylulose 5-phosphate (R01067, EC 2.2.1.1). Catalysed by transketolase: GLX_20700, GLX_24650.
(9) D-Fructose 6-phosphate <=> alpha-D-Glucose 6-phosphate. alpha-D-Glucose 6-phosphate <=> D-Fructose 6-phosphate (R13199, EC 5.3.1.9). Catalysed by transaldolase / glucose-6-phosphate isomerase: GLX_20710.
(10) alpha-D-Glucose 6-phosphate <=> beta-D-Glucose 6-phosphate (R02739, EC 5.3.1.9). Catalysed by transaldolase / glucose-6-phosphate isomerase: GLX_20710.

[Entner-Doudoroff pathway, glucose-6P => glyceraldehyde-3P + pyruvate (module M00008, complete in this genome)]
(1) beta-D-Glucose 6-phosphate => D-Glucono-1,5-lactone 6-phosphate. Reaction R02736 (GLX_08120, GLX_19760, GLX_20730), as in step 1 of module M00004.
(2) D-Glucono-1,5-lactone 6-phosphate => 6-Phospho-D-gluconate. Reaction R02035 (GLX_20760, GLX_05720), as in step 2 of module M00004.
(3) 6-Phospho-D-gluconate => 2-Dehydro-3-deoxy-6-phospho-D-gluconate. 6-Phospho-D-gluconate <=> 2-Dehydro-3-deoxy-6-phospho-D-gluconate + H2O (R02036, EC 4.2.1.12). Catalysed by phosphogluconate dehydratase: GLX_24410.
(4) 2-Dehydro-3-deoxy-6-phospho-D-gluconate <=> D-Glyceraldehyde 3-phosphate + Pyruvate (R05605, EC 4.1.2.14). Catalysed by 2-dehydro-3-deoxyphosphogluconate aldolase / (4S)-4-hydroxy-2-oxoglutarate aldolase: GLX_24400.

[Further reactions]
D-Fructose 1,6-bisphosphate <=> D-Glyceraldehyde 3-phosphate. D-Fructose 1,6-bisphosphate <=> Glycerone phosphate + D-Glyceraldehyde 3-phosphate (R01068, EC 4.1.2.13). Catalysed by fructose-bisphosphate aldolase, class I: GLX_02230; fructose-bisphosphate aldolase, class II: GLX_02880.
D-Ribose 5-phosphate <=> 5-Phospho-alpha-D-ribose 1-diphosphate. ATP + D-Ribose 5-phosphate <=> AMP + 5-Phospho-alpha-D-ribose 1-diphosphate (R01049, EC 2.7.6.1). Catalysed by ribose-phosphate pyrophosphokinase: GLX_22110.
D-Xylulose 5-phosphate => D-Glyceraldehyde 3-phosphate. D-Xylulose 5-phosphate + Orthophosphate <=> Acetyl phosphate + D-Glyceraldehyde 3-phosphate + H2O (R01621, EC 4.1.2.9). Catalysed by xylulose-5-phosphate/fructose-6-phosphate phosphoketolase: GLX_17310.
D-Fructose 1,6-bisphosphate => D-Fructose 6-phosphate. D-Fructose 1,6-bisphosphate + H2O <=> D-Fructose 6-phosphate + Orthophosphate (R00762, EC 3.1.3.11). Catalysed by fructose-1,6-bisphosphatase II / sedoheptulose-1,7-bisphosphatase: GLX_02870.
alpha-D-Glucose 6-phosphate <=> beta-D-Fructose 6-phosphate (R02740, EC 5.3.1.9). Catalysed by transaldolase / glucose-6-phosphate isomerase: GLX_20710.
D-Gluconic acid => 6-Phospho-D-gluconate. ATP + D-Gluconic acid <=> ADP + 6-Phospho-D-gluconate (R01737, EC 2.7.1.12). Catalysed by gluconokinase: GLX_09430, GLX_12250, GLX_20780.
D-Gluconic acid <=> 2-Keto-D-gluconic acid. D-Gluconic acid + NADP+ <=> 2-Keto-D-gluconic acid + NADPH + H+ (R01739, EC 1.1.1.215). Catalysed by 2-ketogluconate reductase: GLX_01160.
D-Gluconic acid => 2-Keto-D-gluconic acid. D-Gluconic acid + FAD <=> 2-Keto-D-gluconic acid + FADH2 (R01741, EC 1.1.99.3). Catalysed by gluconate 2-dehydrogenase alpha chain: GLX_11310; gluconate 2-dehydrogenase gamma chain: GLX_11320; gluconate 2-dehydrogenase (acceptor) , cytochrome c subunit: GLX_11300.
D-Glycerate => 2-Phospho-D-glycerate. D-Glycerate + ATP <=> 2-Phospho-D-glycerate + ADP (R08572, EC 2.7.1.165). Catalysed by glycerate 2-kinase: GLX_24720.
D-Glucono-1,5-lactone => D-Gluconic acid. D-Glucono-1,5-lactone + H2O <=> D-Gluconic acid (R01519, EC 3.1.1.17). Catalysed by gluconolactonase: GLX_16340.
D-Ribose <=> D-Ribose 5-phosphate. ATP + D-Ribose <=> ADP + D-Ribose 5-phosphate (R01051, EC 2.7.1.15). Catalysed by ribokinase: GLX_16000.
alpha-D-Ribose 1-phosphate <=> D-Ribose 5-phosphate (R01057, EC 5.4.2.2). Catalysed by phosphoglucomutase: GLX_05310.
Deoxyribose <=> 2-Deoxy-D-ribose 5-phosphate. 2-Deoxy-D-ribose 5-phosphate + ADP <=> Deoxyribose + ATP (R02750, EC 2.7.1.15). Catalysed by ribokinase: GLX_16000.
D-Glucose => D-Glucono-1,5-lactone. D-Glucose + Ubiquinone <=> D-Glucono-1,5-lactone + Ubiquinol (R06620, EC 1.1.5.2). Catalysed by quinoprotein glucose dehydrogenase: GLX_05970.

[Modules complete in this genome]
Pentose phosphate pathway (Pentose phosphate cycle) (M00004)
PRPP biosynthesis, ribose-5P => PRPP (M00005)
Pentose phosphate pathway, oxidative phase, glucose-6P => ribulose-5P (M00006)
Pentose phosphate pathway, non-oxidative phase, fructose-6P => ribose-5P (M00007)
Entner-Doudoroff pathway, glucose-6P => glyceraldehyde-3P + pyruvate (M00008)
